L-phenylalanine biosynthesis in Spiribacter salilacus

Class: Amino-acid biosynthesis. Proteins placed by automatic annotation (unreviewed entries).

Sub-pathway: phenylpyruvate from prephenate
Step 1 of 1: prephenate dehydratase (EC 4.2.1.51); chorismate mutase (EC 5.4.99.5). Genes: pheA (GH984_01775, A0A6N7QPW7)
  prephenate + H(+) = 3-phenylpyruvate + CO2 + H2O [RHEA:21648]
  chorismate = prephenate [RHEA:13897]
